Glycine cleavage in Christiangramia forsetii KT0803

Genome GCF_000060345.1 (Bacteroidota); 5 of 5 orthologous groups present.

- GcvP1, Glycine cleavage system protein P (pyridoxal-binding), N-terminal domain (COG0403; EC 1.4.4.2): GFO_RS13560 (WP_011710730.1, 949 aa)
- GcvP2, Glycine cleavage system protein P (pyridoxal-binding), C-terminal domain (COG1003; EC 1.4.4.2): GFO_RS13560 (WP_011710730.1, 949 aa)
- GcvT, Glycine cleavage system protein T (aminomethyltransferase) (COG0404; EC 2.1.2.10): GFO_RS07025 (WP_011709383.1, 360 aa)
- GcvH, Glycine cleavage system protein H (lipoate-binding) (COG0509): GFO_RS00885 (WP_011708109.1, 126 aa)
- Lpd, Dihydrolipoyl dehydrogenase (COG1249; EC 1.8.1.4): GFO_RS05305 (WP_011709020.1, 448 aa), GFO_RS05620 (WP_011709093.1, 467 aa), GFO_RS06170 (WP_011709213.1, 448 aa), GFO_RS07885 (WP_011709558.1, 473 aa), GFO_RS08755 (WP_011709743.1, 463 aa), GFO_RS10180 (WP_011710033.1, 467 aa), GFO_RS14855 (WP_011711001.1, 451 aa)
